# Ppp6r2
Organism: Rattus norvegicus (translated from human by orthology)
Identifier: A0A0G2JV49

Regulation collected from pathway and interaction resources:
1. Plk1 acts on Ppp6r2 [HINT, PhosphoSite; PMID 19596235, 24255178, 32707033, 33961781]
2. Cdk1 (Cyclin-dependent kinase 1) inhibits Ppp6r2 [PhosphoSite, SIGNOR; PMID 29764989]
3. Binding partners, no direction known: Ankrd28 [HINT, IntAct, SPIKE; PMID 18186651, 24255178, 33961781, 35271311]; Atxn1 [HPRD, SPIKE; PMID 16713569]; Nfkbie [HINT, InnateDB, SPIKE; PMID 14743216, 16769727, 17145710]; Ppp6c [HINT, InnateDB, IntAct; PMID 16769727, 18186651, 21187329, 24255178, 28330616, 33961781]